Phospholipid biosynthesis in Salinimicrobium tongyeongense HN-2-9-2

Genome GCF_026109735.1 (Bacteroidota); 3 of 8 orthologous groups present.

- PlsC, 1-acyl-sn-glycerol-3-phosphate acyltransferase (COG0204; EC 2.3.1.51): JRG66_RS03425 (WP_265164348.1, 267 aa), JRG66_RS06810 (WP_265165128.1, 246 aa), JRG66_RS07030 (WP_265165187.1, 247 aa), JRG66_RS08680 (WP_265162372.1, 380 aa), JRG66_RS15605 (WP_307726295.1, 76 aa), JRG66_RS15610 (WP_307726296.1, 106 aa)
  a 1-acyl-sn-glycero-3-phosphate + an acyl-CoA = a 1,2-diacyl-sn-glycero-3-phosphate + CoA
- Psd, Phosphatidylserine decarboxylase (COG0688; EC 4.1.1.65): JRG66_RS10610 (WP_265162742.1, 217 aa)
  a 1,2-diacyl-sn-glycero-3-phospho-L-serine + H(+) = a 1,2-diacyl-sn-glycero-3-phosphoethanolamine + CO2
- PgpB, Membrane-associated phospholipid phosphatase (COG0671; EC 3.1.3.27): JRG66_RS10500 (WP_265162719.1, 195 aa), JRG66_RS14585 (WP_265163493.1, 165 aa)
  a 1,2-diacyl-sn-glycero-3-phospho-(1'-sn-glycero-3'-phosphate) + H2O = a 1,2-diacyl-sn-glycero-3-phospho-(1'-sn-glycerol) + phosphate
Not found in this genome: PlsB (COG2937), CdsA (COG0575), Cls (COG1502), PgsA (COG0558), PgpA (COG1267)
